L-phenylalanine degradation in Roseovarius litoreus

Class: Amino-acid degradation. Proteins placed by automatic annotation (unreviewed entries).

Other members. Genes: SAMN05443432_108154 (A0A1M7JEA7)
